Alpha-ribazole biosynthesis in Caloramator quimbayensis

Class: Nucleoside biosynthesis. Proteins placed by automatic annotation (unreviewed entries).

Sub-pathway: alpha-ribazole from 5,6-dimethylbenzimidazole
Step 1 of 2: nicotinate-nucleotide--dimethylbenzimidazole phosphoribosyltransferase (EC 2.4.2.21). Genes: cobT (SAMN05443428_1054, A0A1T4WZX9)
  5,6-dimethylbenzimidazole + nicotinate beta-D-ribonucleotide = alpha-ribazole 5'-phosphate + nicotinate + H(+) [RHEA:11196]
